Organism: Stenotrophobium rhamnosiphilum. Proteins placed by automatic annotation (unreviewed entries).

Member: thymidylate synthase (EC 2.1.1.45). Genes: thyA (CJD38_03800, A0A2T5MKY3)
  dUMP + (6R)-5,10-methylene-5,6,7,8-tetrahydrofolate = 7,8-dihydrofolate + dTMP [RHEA:12104]

Pathway: dTTP biosynthesis (pyrimidine metabolism) in Stenotrophobium rhamnosiphilum.
